7,8-dihydroneopterin triphosphate biosynthesis in Teratosphaeria nubilosa

Class: Cofactor biosynthesis. Proteins placed by automatic annotation (unreviewed entries).

Sub-pathway: 7,8-dihydroneopterin triphosphate from GTP
Step 1 of 1: GTP cyclohydrolase I (EC 3.5.4.16). Genes: EJ03DRAFT_312552 (A0A6G1L9K5)
  GTP + H2O = 7,8-dihydroneopterin 3'-triphosphate + formate + H(+) [RHEA:17473]

Not placed at a step:
Other members. Genes: EJ03DRAFT_273733 (A0A6G1L867)
